A KEGG organism pathway
Organism: Chitinophaga oryzae (Prokaryotes > Bacteria > Bacteroidota > Chitinophaga)
Projected from a reference pathway through KEGG orthologs, so not all of it need apply to this organism.

[Reaction sequence 1]
1. D-Fructose 6-phosphate <=> D-Mannose 6-phosphate. D-Mannose 6-phosphate <=> D-Fructose 6-phosphate (R00772, EC 5.3.1.8). Catalysed by mannose-6-phosphate isomerase: manA (HF329_08740); mannose-1-phosphate guanylyltransferase / mannose-6-phosphate isomerase: HF329_04485.
2. D-Mannose 6-phosphate <=> D-Mannose 1-phosphate (R01818, EC 5.4.2.8). Catalysed by phosphomannomutase: glmM (HF329_19665).
3. D-Mannose 1-phosphate => GDP-mannose. GTP + D-Mannose 1-phosphate <=> Diphosphate + GDP-mannose (R00885, EC 2.7.7.13). Catalysed by mannose-1-phosphate guanylyltransferase: HF329_25220; mannose-1-phosphate guanylyltransferase / mannose-6-phosphate isomerase: HF329_04485.

[Reaction sequence 2]
1. GDP-mannose => GDP-4-dehydro-6-deoxy-D-mannose. GDP-mannose <=> GDP-4-dehydro-6-deoxy-D-mannose + H2O (R00888, EC 4.2.1.47). Catalysed by GDPmannose 4,6-dehydratase: gmd (HF329_04470), gmd (HF329_23530).
2. GDP-4-dehydro-6-deoxy-D-mannose => GDP-L-fucose. GDP-L-fucose + NADP+ <=> GDP-4-dehydro-6-deoxy-D-mannose + NADPH + H+ (R05692, EC 1.1.1.271). Catalysed by GDP-L-fucose synthase: HF329_04480, HF329_23525.

[Further reactions]
- D-Fructose => D-Fructose 6-phosphate. ATP + D-Fructose <=> ADP + D-Fructose 6-phosphate (R00760, EC 2.7.1.4). Catalysed by fructokinase: HF329_18080.
- D-Fructose 6-phosphate => D-Fructose 1,6-bisphosphate. ATP + D-Fructose 6-phosphate <=> ADP + D-Fructose 1,6-bisphosphate (R00756, EC 2.7.1.11). Catalysed by 6-phosphofructokinase 1: pfkA (HF329_33440); 6-phosphofructokinase 2: HF329_04545.
- D-Fructose 1,6-bisphosphate => D-Fructose 6-phosphate. D-Fructose 1,6-bisphosphate + H2O <=> D-Fructose 6-phosphate + Orthophosphate (R00762, EC 3.1.3.11). Catalysed by fructose-1,6-bisphosphatase I: fbp (HF329_02665).
- D-Fructose 1,6-bisphosphate <=> D-Glyceraldehyde 3-phosphate. D-Fructose 1,6-bisphosphate <=> Glycerone phosphate + D-Glyceraldehyde 3-phosphate (R01068, EC 4.1.2.13). Catalysed by fructose-bisphosphate aldolase, class II: HF329_04575, fbaA (HF329_06735); fructose-bisphosphate aldolase, class I: HF329_15250.
- D-Glyceraldehyde 3-phosphate <=> Glycerone phosphate (R01015, EC 5.3.1.1). Catalysed by triosephosphate isomerase (TIM): HF329_16000, HF329_16555.
- D-Fructose 1-phosphate <=> Glycerone phosphate + D-Glyceraldehyde (R02568, EC 4.1.2.13). Catalysed by fructose-bisphosphate aldolase, class II: HF329_04575, fbaA; fructose-bisphosphate aldolase, class I: HF329_15250.
- 1,4-beta-D-Mannan => D-Mannose. 1,4-beta-D-Mannan + (n-1) H2O <=> n D-Mannose (R01332, EC 3.2.1.78). Catalysed by mannan endo-1,4-beta-mannosidase: HF329_17085.
- L-Rhamnose <=> L-Rhamnulose (R02437, EC 5.3.1.14). Catalysed by L-rhamnose isomerase / sugar isomerase: HF329_19860.
- alpha-D-Glucose <=> D-Fructose (R00878, EC 5.3.1.5). Catalysed by xylose isomerase: xylA (HF329_19255).
- D-Allose 6-phosphate <=> D-Allulose 6-phosphate (R09030, EC 5.3.1.6). Catalysed by ribose 5-phosphate isomerase B: rpiB (HF329_23965).
- L-Fucono-1,5-lactone => L-Fuconate. L-Fucono-1,5-lactone + H2O <=> L-Fuconate (R10689, EC 3.1.1.120). Catalysed by L-fucono-1,5-lactonase: HF329_32150.
- beta-L-Fucopyranose => L-Fucono-1,5-lactone. beta-L-Fucopyranose + NADP+ <=> L-Fucono-1,5-lactone + NADPH + H+ (R13105, EC 1.1.1.435). Catalysed by L-fucose dehydrogenase: HF329_32155.
- D-Mannitol 1-phosphate <=> Mannitol. D-Mannitol 1-phosphate + H2O <=> Mannitol + Orthophosphate (R02167, EC 3.1.3.22). Catalysed by mannitol-1-/sugar-/sorbitol-6-/2-deoxyglucose-6-phosphatase: hxpB (HF329_31285).

[Compounds on the reference map, across all species]
D-Fructose 6-phosphate; D-Fructose; GDP-mannose; Glycerone phosphate; D-Glyceraldehyde 3-phosphate; D-Mannose; (S)-Lactate; L-Sorbose; alpha-D-Glucose; D-Mannose 6-phosphate; GDP-L-fucose; D-Fructose 1,6-bisphosphate; Mannitol; (S)-Lactaldehyde; Mannan; L-Rhamnose; D-Glyceraldehyde; D-Mannose 1-phosphate; D-Mannitol 1-phosphate; beta-D-Fructose 2,6-bisphosphate; D-Sorbitol; L-Rhamnulose; GDP-D-mannuronate; L-Fucose; D-Fructose 1-phosphate; Sorbitol 6-phosphate; L-Fuculose 1-phosphate; L-Rhamnulose 1-phosphate; GDP-4-dehydro-6-deoxy-D-mannose; Fructan; D-Allose; L-Fuconate; L-Fuculose; (Alginate)n; L-Rhamnonate; L-Rhamnofuranose; 1,4-beta-D-Mannan; Sorbose 1-phosphate; D-Allose 6-phosphate; GDP-6-deoxy-D-talose; L-Fucose 1-phosphate; L-Rhamnono-1,4-lactone; GDP-6-deoxy-D-mannose; beta-D-Fructose 2-phosphate; 2-Dehydro-3-deoxy-L-fuconate; 2-Dehydro-3-deoxy-L-rhamnonate; (beta-D-Mannuronate)n; Oligouronide with 4-deoxy-alpha-L-erythro-hex-4-enopyranuronosyl group; ADP-mannose; 2-(alpha-D-Mannosyl)-3-phosphoglycerate; 2-O-(alpha-D-Mannosyl)-D-glycerate; L-Fucono-1,5-lactone; D-Allulose 6-phosphate; 2,4-Diketo-3-deoxy-L-fuconate; beta-L-Fucopyranose

The pathway described above: Fructose and mannose metabolism - Chitinophaga oryzae
KEGG pathway coy00051
Class: Metabolism > Carbohydrate metabolism

[Modules complete in this genome]
- GDP-L-Fuc biosynthesis, GDP-Man => GDP-L-Fuc (M01016)
- GDP-Man biosynthesis, Fru-6P => GDP-Man (M01000)

[Related pathways]
- Glycolysis / Gluconeogenesis; Galactose metabolism; Ascorbate and aldarate metabolism; Amino sugar and nucleotide sugar metabolism; Pyruvate metabolism
